Tetrahydrofolate interconversion in Telmatocola sphagniphila

Class: One-carbon metabolism. Proteins placed by automatic annotation (unreviewed entries).

Member: glycine hydroxymethyltransferase (EC 2.1.2.1). Genes: glyA (KIH39_04120, A0A8E6B8J6)
  (6R)-5,10-methylene-5,6,7,8-tetrahydrofolate + glycine + H2O = (6S)-5,6,7,8-tetrahydrofolate + L-serine [RHEA:15481]
Member: formate--tetrahydrofolate ligase (EC 6.3.4.3). Genes: fhs (KIH39_23555, A0A8E6B4J3)
  (6S)-5,6,7,8-tetrahydrofolate + formate + ATP = (6R)-10-formyltetrahydrofolate + ADP + phosphate [RHEA:20221]
Member: methenyltetrahydrofolate cyclohydrolase (EC 3.5.4.9); methylenetetrahydrofolate dehydrogenase (NADP(+)) (EC 1.5.1.5). Genes: folD (KIH39_26045, A0A8E6B818)
  (6R)-5,10-methenyltetrahydrofolate + H2O = (6R)-10-formyltetrahydrofolate + H(+) [RHEA:23700]
  (6R)-5,10-methylene-5,6,7,8-tetrahydrofolate + NADP(+) = (6R)-5,10-methenyltetrahydrofolate + NADPH [RHEA:22812]
Other members. Genes: KIH39_26180 (A0A8E6B5E9)
